Roseitalea-porphyridii (paromita98/RECONSTRUCTION-OF-GENOME-SCALE-METABOLIC-MODEL): D-xylose degradation IV
Organism: Roseitalea porphyridii
7 reactions and 2 genes.

- NADP + Glycolate <-> H+ + Glyoxalate + NADPH in the cytosol. Glycolate:NADP+ oxidoreductase (EC 1.1.1.26), encoded by NZ_CP036532_1_685744_686721.
- H2O + Glyoxalate + Acetyl-CoA -> H+ + CoA + L-Malate in the cytosol. acetyl-CoA:glyoxylate C-acetyltransferase (thioester-hydrolysing, carboxymethyl-forming) (EC 2.3.3.9, 4.1.3.2), encoded by NZ_CP036532_1_206984_209116.
- NAD + Glycolate -> H+ + Glyoxalate + NADH in the cytosol. Glycolate:NAD+ oxidoreductase (EC 1.1.1.26), encoded by NZ_CP036532_1_685744_686721.
- NAD + Glycerate <-> H+ + NADH + Hydroxypyruvate in the cytosol. D-Glycerate:NAD+ 2-oxidoreductase (EC 1.1.1.26), encoded by NZ_CP036532_1_685744_686721.
- 2-Dehydro-3-deoxy-L-pentonate <-> Pyruvate + Glycolaldehyde in the cytosol. 2-dehydro-3-deoxy-L-pentonate glycolaldehyde-lyase (pyruvate-forming) (EC 4.1.2.28), no gene assigned.
- 2-Dehydro-3-deoxy-D-xylonate <-> Pyruvate + Glycolaldehyde in the cytosol. 2-dehydro-3-deoxy-D-pentonate glycolaldehyde-lyase (pyruvate-forming) (EC 4.1.2.28), no gene assigned.
- D-Xylonate -> H2O + 2-Dehydro-3-deoxy-D-xylonate in the cytosol. D-Xylonate hydro-lyase (EC 4.2.1.82), no gene assigned.

Genes: NZ_CP036532_1_685744_686721, NZ_CP036532_1_206984_209116